MapMan bin: Protein biosynthesis > translation elongation > eEF2 mRNA-translocation factor activity > regulatory eEF2 diphthamide-modification
Species: Durio zibethinus
Database: MapMan bin assignment (PLAZA 5.0)
Identifier: 17.5.2.2
Parent bin: Protein biosynthesis > translation elongation > eEF2 mRNA-translocation factor activity
Child terms with annotated genes: Protein biosynthesis > translation elongation > eEF2 mRNA-translocation factor activity > regulatory eEF2 diphthamide-modification > diphthamide biosynthesis protein (DPH1) (1); Protein biosynthesis > translation elongation > eEF2 mRNA-translocation factor activity > regulatory eEF2 diphthamide-modification > diphthamide biosynthesis protein (DPH2) (1); Protein biosynthesis > translation elongation > eEF2 mRNA-translocation factor activity > regulatory eEF2 diphthamide-modification > diphthamide biosynthesis chaperone (DPH3) (5); Protein biosynthesis > translation elongation > eEF2 mRNA-translocation factor activity > regulatory eEF2 diphthamide-modification > diphthamide biosynthesis co-chaperone (DPH4) (2); Protein biosynthesis > translation elongation > eEF2 mRNA-translocation factor activity > regulatory eEF2 diphthamide-modification > diphthine methyl ester synthase (DPH5) (1); Protein biosynthesis > translation elongation > eEF2 mRNA-translocation factor activity > regulatory eEF2 diphthamide-modification > diphthamide synthetase (DPH6) (2); Protein biosynthesis > translation elongation > eEF2 mRNA-translocation factor activity > regulatory eEF2 diphthamide-modification > diphthine amidation accessory protein (DPH7) (1)

Protein biosynthesis > translation elongation > eEF2 mRNA-translocation factor activity > regulatory eEF2 diphthamide-modification > diphthamide biosynthesis protein (DPH1) (1):
Duzib132G0113

Protein biosynthesis > translation elongation > eEF2 mRNA-translocation factor activity > regulatory eEF2 diphthamide-modification > diphthamide biosynthesis protein (DPH2) (1):
Duzib084G0701

Protein biosynthesis > translation elongation > eEF2 mRNA-translocation factor activity > regulatory eEF2 diphthamide-modification > diphthamide biosynthesis chaperone (DPH3) (5):
- Duzib093G1781
- Duzib128G1643
- Duzib168G1050
- Duzib170G0546
- Duzib248G0815

Protein biosynthesis > translation elongation > eEF2 mRNA-translocation factor activity > regulatory eEF2 diphthamide-modification > diphthamide biosynthesis co-chaperone (DPH4) (2):
Duzib093G0968, Duzib116G0248

Protein biosynthesis > translation elongation > eEF2 mRNA-translocation factor activity > regulatory eEF2 diphthamide-modification > diphthine methyl ester synthase (DPH5) (1):
Duzib150G0501

Protein biosynthesis > translation elongation > eEF2 mRNA-translocation factor activity > regulatory eEF2 diphthamide-modification > diphthamide synthetase (DPH6) (2):
- Duzib106G1915
- Duzib177G0384

Protein biosynthesis > translation elongation > eEF2 mRNA-translocation factor activity > regulatory eEF2 diphthamide-modification > diphthine amidation accessory protein (DPH7) (1):
- Duzib205G0052
